Pyridoxal 5'-phosphate salvage in Pneumocystis jirovecii RU7

Class: Cofactor metabolism. Proteins placed by automatic annotation (unreviewed entries).

Other members. Genes: T551_02173 (A0A0W4ZME1)
